Organism: Rhodobacter sphaeroides 2.4.1
Source: GCF_000012905Cyc 28.1 (computationally predicted pathway/genome database)

Steps:
1. 2-oxobutanoate + coenzyme A + NAD+ => propanoyl-CoA + CO2 + NADH (EC 1.2.1.25)
   enzyme: branched-chain alpha-keto acid dehydrogenase E1 component, encoded by RSP_1294
2. ATP + propanoyl-CoA + hydrogen carbonate <=> H+ + (S)-methylmalonyl-CoA + phosphate + ADP (EC 6.4.1.3)
   enzyme: propionyl-CoA carboxylase carboxyltransferase subunit, encoded by pccB (RSP_2189)
   enzyme: biotin carboxyl carrier protein;biotin carboxylase, encoded by pccA (RSP_2191)
   enzyme: Methylcrotonyl-CoA carboxylase beta chain, encoded by mccB (RSP_2508)
3. (S)-methylmalonyl-CoA <=> (R)-methylmalonyl-CoA (EC 5.1.99.1)
   enzyme: methylmalonyl-CoA epimerase, encoded by RSP_0812
4. (R)-methylmalonyl-CoA <=> succinyl-CoA (EC 5.4.99.2)
   enzyme: methylmalonyl-CoA mutase, encoded by mcmA (RSP_2192)
   enzyme: (R)-ethylmalonyl-CoA mutase, encoded by MeaA (RSP_0961)

Genes (7): RSP_1294, pccB, pccA, mccB, RSP_0812, mcmA, MeaA

This is the pathway 2-oxobutanoate degradation I

Identifier: PWY-5130
Synonyms: 2-oxobutyrate catabolism; 2-oxobutyrate degradation
Pathway class: 2-Oxobutanoate Degradation
Sub-pathways: propanoyl CoA degradation I
Linked pathways: succinyl-CoA -> TCA cycle
Evidence: computational
